A KEGG organism pathway
Organism: Natronosalvus halobius (Prokaryotes > Archaea > Methanobacteriota > Natronosalvus)
Derived from the reference map by orthology, which does not show that the pathway is active here.

## Reactions
* 4-Methylcatechol => 2-Hydroxy-5-methyl-cis,cis-muconic semialdehyde. 4-Methylcatechol + Oxygen <=> 2-Hydroxy-5-methyl-cis,cis-muconic semialdehyde (R05295, EC 1.13.11.2). Catalysed by catechol 2,3-dioxygenase: NGM15_00710.
* 2,3-Dihydroxytoluene => 2-Hydroxy-6-keto-2,4-heptadienoate. 2,3-Dihydroxytoluene + Oxygen <=> 2-Hydroxy-6-keto-2,4-heptadienoate (R04089, EC 1.13.11.2). Catalysed by catechol 2,3-dioxygenase: NGM15_00710.

The pathway described above: Xylene degradation - Natronosalvus halobius
KEGG pathway halv00622
Class: Metabolism > Xenobiotics biodegradation and metabolism
